Sec pathway in Halothece sp. PCC 7418

Genome GCF_000317635.1 (Cyanobacteriota); 6 of 9 orthologous groups present.

- SecA, Preprotein translocase subunit SecA (COG0653): PCC7418_RS00755 (WP_015224271.1, 955 aa)
- SecE, Preprotein translocase subunit SecE (COG0690): PCC7418_RS16120 (WP_015227255.1, 80 aa)
- SecY, Preprotein translocase subunit SecY (COG0201): PCC7418_RS15570 (WP_015227144.1, 450 aa)
- Srp, Signal recognition particle GTPase Srp/Ffh (COG0541): PCC7418_RS11650 (WP_015226386.1, 483 aa)
- FtsY, Signal recognition particle GTPase FtsY (COG0552): PCC7418_RS05340 (WP_015225151.1, 433 aa)
- YidC, Membrane protein insertase Oxa1/YidC/SpoIIIJ (COG0706): PCC7418_RS04500 (WP_015224987.1, 386 aa)
Not found in this genome: SecB (COG1952), SecG (COG1314), Oxa1 (COG1422)
